# Sphingolipid metabolism - Aeromonas bestiarum
KEGG pathway abes00600
Organism: Aeromonas bestiarum (Prokaryotes > Bacteria > other Gammaproteobacteria > Aeromonas)
Projected from a reference pathway through KEGG orthologs, so not all of it need apply to this organism.
Class: Metabolism > Lipid metabolism

Reactions
- Digalactosylceramide => Galactosylceramide. Digalactosylceramide + H2O <=> Galactosylceramide + D-Galactose (R04019, EC 3.2.1.22). Catalysed by alpha-galactosidase: IU367_09330.
- Lactosylceramide => Glucosylceramide. Lactosylceramide + H2O <=> Glucosylceramide + D-Galactose (R03355, EC 3.2.1.23). Catalysed by beta-galactosidase: IU367_20700.
- Gangliotriaosylceramide-II3 sulfate => Lactosylceramide sulfate. Gangliotriaosylceramide-II3 sulfate + H2O <=> Lactosylceramide sulfate + N-Acetyl-D-galactosamine (R12963, EC 3.2.1.52). Catalysed by hexosaminidase: IU367_05975, IU367_14320.
- Globoside => alpha-D-Galactosyl-(1->4)-beta-D-galactosyl-(1->4)-beta-D-glucosyl-(1<->1)-ceramide. alpha-D-Galactosyl-(1->4)-beta-D-galactosyl-(1->4)-beta-D-glucosyl-(1<->1)-ceramide + N-Acetyl-D-galactosamine <=> Globoside + H2O (R04184, EC 3.2.1.52). Catalysed by hexosaminidase: IU367_05975, IU367_14320.
- alpha-D-Galactosyl-(1->4)-beta-D-galactosyl-(1->4)-beta-D-glucosyl-(1<->1)-ceramide => Lactosylceramide. alpha-D-Galactosyl-(1->4)-beta-D-galactosyl-(1->4)-beta-D-glucosyl-(1<->1)-ceramide + H2O <=> D-Galactose + Lactosylceramide (R03618, EC 3.2.1.22). Catalysed by alpha-galactosidase: IU367_09330.
- N-Acetyl-D-galactosaminyl-(N-acetylneuraminyl)-D-galactosyl-D-glucosylceramide => GM3. N-Acetyl-D-galactosaminyl-(N-acetylneuraminyl)-D-galactosyl-D-glucosylceramide + H2O <=> GM3 + N-Acetyl-D-galactosamine (R04586, EC 3.2.1.52). Catalysed by hexosaminidase: IU367_05975, IU367_14320.
- GA2 => Lactosylceramide. GA2 + H2O <=> Lactosylceramide + N-Acetyl-D-galactosamine (R03492, EC 3.2.1.52). Catalysed by hexosaminidase: IU367_05975, IU367_14320.
